Hydrogen sulfide biosynthesis in Qipengyuania aquimaris

Class: Sulfur metabolism. Proteins placed by automatic annotation (unreviewed entries).

Sub-pathway: sulfite from sulfate
Step 1 of 3: sulfate adenylyltransferase (EC 2.7.7.4); adenylyl-sulfate kinase (EC 2.7.1.25). Genes: cysN (GRI34_07305, A0A6I4TJZ3)
  sulfate + ATP + H(+) = adenosine 5'-phosphosulfate + diphosphate [RHEA:18133]
  adenosine 5'-phosphosulfate + ATP = 3'-phosphoadenylyl sulfate + ADP + H(+) [RHEA:24152]
